Pathway: Nicotinate and nicotinamide metabolism - Oncorhynchus masou masou (cherry salmon)
KEGG pathway omm00760
Organism: Oncorhynchus masou masou (cherry salmon) (Eukaryotes > Animals > Fishes > other Teleostei)
The steps and any description are KEGG's general ones. This genome's genes are matched to them by orthology.
Class: Metabolism > Metabolism of cofactors and vitamins

[NAD biosynthesis, aspartate => quinolinate => NAD (module M00115, partly present)]
Step 1: L-Aspartate => Iminoaspartate. L-Aspartate + NAD+ <=> Iminoaspartate + NADH + H+ (R07410, EC 1.4.1.21). Catalysed by aspartate dehydrogenase: aspdh (135532545). Alternatively: L-Aspartate + NADP+ <=> Iminoaspartate + NADPH + H+ (R07407, EC 1.4.1.21). Catalysed by aspartate dehydrogenase: aspdh.
Step 2: Iminoaspartate => Quinolinate. Reaction R04292. No gene is listed for this step.
Step 3: Quinolinate => Nicotinate D-ribonucleotide. Nicotinate D-ribonucleotide + Diphosphate + CO2 <=> Quinolinate + 5-Phospho-alpha-D-ribose 1-diphosphate (R03348, EC 2.4.2.19). Catalysed by nicotinate-nucleotide pyrophosphorylase (carboxylating): 135523072, 135538840.
Step 4: Nicotinate D-ribonucleotide <=> Deamino-NAD+. ATP + Nicotinate D-ribonucleotide <=> Diphosphate + Deamino-NAD+ (R03005, EC 2.7.7.1, 2.7.7.18). Catalysed by nicotinamide mononucleotide adenylyltransferase: nmnat1 (135504362), nmnat2 (135514320), nmnat3 (135558540), 135558675.
Step 5: Deamino-NAD+ => NAD+. ATP + Deamino-NAD+ + L-Glutamine + H2O <=> AMP + Diphosphate + NAD+ + L-Glutamate (R00257, EC 6.3.5.1). Catalysed by NAD+ synthase (glutamine-hydrolysing): 135504619.

[Further reactions]
Nicotinate D-ribonucleotide <=> Nicotinate. Nicotinate D-ribonucleotide + Diphosphate + ADP + Orthophosphate <=> Nicotinate + 5-Phospho-alpha-D-ribose 1-diphosphate + ATP + H2O + H+ (R01724, EC 6.3.4.21). Catalysed by nicotinate phosphoribosyltransferase: naprt (135513119).
Nicotinate D-ribonucleotide => Nicotinate D-ribonucleoside. Nicotinate D-ribonucleotide + H2O <=> Nicotinate D-ribonucleoside + Orthophosphate (R03346, EC 3.1.3.5). Catalysed by 5'-nucleotidase: 135505075, 135505516, 135507402, 135508850, nt5c2a (135510949), 135513505, 135518625, 135526974, 135536798, 135538874, 135544384, 135551629, 135557902; 5'-nucleotidase: 135506084, 135508416, 135557414.
Nicotinate D-ribonucleoside <=> Nicotinate. Nicotinate D-ribonucleoside + Orthophosphate <=> Nicotinate + alpha-D-Ribose 1-phosphate + H+ (R02295, EC 2.4.2.1). Catalysed by purine-nucleoside phosphorylase: 135508823, 135509577, 135510441, 135516176, pnp4b (135522185), pnp6 (135524415), pnp4a (135539816), 135553991.
Nicotinate D-ribonucleoside => Nicotinate D-ribonucleotide. Nicotinate D-ribonucleotide + ADP <=> Nicotinate D-ribonucleoside + ATP (R03347, EC 2.7.1.173). Catalysed by nicotinamide/nicotinate riboside kinase: 135507642, 135512693, mibp2 (135556677).
Deamino-NAD+ => Nicotinate D-ribonucleotide. Deamino-NAD+ + H2O <=> AMP + Nicotinate D-ribonucleotide (R03004, EC 3.6.1.22, 3.6.1.9). Catalysed by ectonucleotide pyrophosphatase/phosphodiesterase family member 1/3: enpp1 (135506136), 135552187, 135557468; NAD+ diphosphatase: nudt13 (135505109), nudt12 (135546272).
NAD+ => Nicotinamide. NAD+ + H2O <=> Nicotinamide + ADP-ribose (R00102, EC 3.2.2.6). Catalysed by ADP-ribosyl cyclase 1: 135538707, 135538711; NAD(+) hydrolase SARM1: 135546384, 135552856.
Nicotinamide => 1-Methylnicotinamide. S-Adenosyl-L-methionine + Nicotinamide + H+ <=> S-Adenosyl-L-homocysteine + 1-Methylnicotinamide (R01269, EC 2.1.1.1). Catalysed by nicotinamide N-methyltransferase: zgc:64002 (135551103).
1-Methylnicotinamide => N1-Methyl-4-pyridone-5-carboxamide. 1-Methylnicotinamide + Oxygen + H2O <=> N1-Methyl-4-pyridone-5-carboxamide + Hydrogen peroxide + H+ (R04085, EC 1.2.3.1). Catalysed by aldehyde oxidase: aox6 (135542497), aox5 (135543579).
1-Methylnicotinamide => N1-Methyl-2-pyridone-5-carboxamide. 1-Methylnicotinamide + Oxygen + H2O <=> N1-Methyl-2-pyridone-5-carboxamide + Hydrogen peroxide + H+ (R08408, EC 1.2.3.1). Catalysed by aldehyde oxidase: aox6, aox5.
NAD+ => Nicotinamide D-ribonucleotide. NAD+ + H2O <=> AMP + Nicotinamide D-ribonucleotide (R00103, EC 3.6.1.22, 3.6.1.9). Catalysed by ectonucleotide pyrophosphatase/phosphodiesterase family member 1/3: enpp1, 135552187, 135557468; NAD+ diphosphatase: nudt13, nudt12.
Nicotinamide D-ribonucleotide <=> NAD+. ATP + Nicotinamide D-ribonucleotide <=> Diphosphate + NAD+ (R00137, EC 2.7.7.1, 2.7.7.18). Catalysed by nicotinamide mononucleotide adenylyltransferase: nmnat1, nmnat2, nmnat3, 135558675.
NAD+ => NADP+. ATP + NAD+ <=> ADP + NADP+ (R00104, EC 2.7.1.23). Catalysed by NAD+ kinase: 135504318, 135509528, 135517788, nadka (135528169).
NADP+ => Nicotinamide. NADP+ + Nicotinate <=> Nicotinamide + Nicotinic acid adenine dinucleotide phosphate (R00119, EC 2.4.99.20). Catalysed by ADP-ribosyl cyclase 1: 135538707, 135538711.
NAD+ => Nicotinamide. NAD+ + Histone N6-acetyl-L-lysine + H2O <=> Nicotinamide + Histone-L-lysine + O-Acetyl-ADP-ribose + H+ (R10633, EC 2.3.1.286). Catalysed by NAD-dependent protein deacetylase sirtuin 1: 135510824, 135512489; NAD-dependent protein deacetylase sirtuin 2: sirt2 (135552725); NAD-dependent protein deacetylase sirtuin 3: si:dkey-103i16.6 (135509185), 135531128, 135531129; NAD-dependent protein deacetylase/lipoamidase sirtuin 4: sirt4 (135539776); NAD-dependent protein deacetylase sirtuin 5: 135556218, 135558797; NAD-dependent protein deacetylase sirtuin 6: sirt6 (135558934); NAD-dependent protein deacetylase sirtuin 7: 135531092, 135534940.
NAD+ => Nicotinamide. NAD+ + Protein N6-acetyl-L-lysine + H2O <=> Nicotinamide + Protein lysine + O-Acetyl-ADP-ribose + H+ (R10634, EC 2.3.1.286). Catalysed by NAD-dependent protein deacetylase sirtuin 1: 135510824, 135512489; NAD-dependent protein deacetylase sirtuin 2: sirt2; NAD-dependent protein deacetylase sirtuin 3: si:dkey-103i16.6, 135531128, 135531129; NAD-dependent protein deacetylase/lipoamidase sirtuin 4: sirt4; NAD-dependent protein deacetylase sirtuin 5: 135556218, 135558797; NAD-dependent protein deacetylase sirtuin 6: sirt6; NAD-dependent protein deacetylase sirtuin 7: 135531092, 135534940.
NAD+ <=> NADP+. NADPH + NAD+ + H+ <=> NADP+ + NADH + H+ (R13176, EC 7.1.1.1). Catalysed by proton-translocating NAD(P)+ transhydrogenase: nnt (135548283), 135552730.
Nicotinamide D-ribonucleotide <=> Nicotinamide. Nicotinamide D-ribonucleotide + Diphosphate <=> Nicotinamide + 5-Phospho-alpha-D-ribose 1-diphosphate (R01271, EC 2.4.2.12). Catalysed by nicotinamide phosphoribosyltransferase: 135508958, 135514806, 135515983, nampt2 (135540125).
Nicotinamide D-ribonucleotide => Nicotinamide-beta-riboside. Nicotinamide D-ribonucleotide + H2O <=> Nicotinamide-beta-riboside + Orthophosphate (R02323, EC 3.1.3.5). Catalysed by 5'-nucleotidase: 135505075, 135505516, 135507402, 135508850, nt5c2a, 135513505, 135518625, 135526974, 135536798, 135538874, 135544384, 135551629, 135557902; 5'-nucleotidase: 135506084, 135508416, 135557414.
Nicotinamide-beta-riboside <=> Nicotinamide. Nicotinamide-beta-riboside + Orthophosphate <=> Nicotinamide + alpha-D-Ribose 1-phosphate (R02294, EC 2.4.2.1). Catalysed by purine-nucleoside phosphorylase: 135508823, 135509577, 135510441, 135516176, pnp4b, pnp6, pnp4a, 135553991.
Nicotinamide-beta-riboside => Nicotinamide D-ribonucleotide. ATP + Nicotinamide-beta-riboside <=> ADP + Nicotinamide D-ribonucleotide (R02324, EC 2.7.1.22). Catalysed by nicotinamide/nicotinate riboside kinase: 135507642, 135512693, mibp2.

[Modules complete in this genome]
NAD biosynthesis, tryptophan => quinolinate => NAD (M00912)
